# Valine, leucine and isoleucine degradation - Erwinia sorbitola
KEGG pathway erwi00280
Organism: Erwinia sorbitola (Prokaryotes > Bacteria > Enterobacteria > Erwinia)
Genes are placed on KEGG's reference pathway by orthology. The organism may not use every step.
Class: Metabolism > Amino acid metabolism

## Reactions
  L-Leucine <=> 4-Methyl-2-oxopentanoate. L-Leucine + 2-Oxoglutarate <=> 4-Methyl-2-oxopentanoate + L-Glutamate (R01090, EC 2.6.1.42). Catalysed by branched-chain amino acid aminotransferase: GN242_20250.
  Enzyme N6-(dihydrolipoyl)lysine => Enzyme N6-(lipoyl)lysine. Enzyme N6-(dihydrolipoyl)lysine + NAD+ <=> Enzyme N6-(lipoyl)lysine + NADH + H+ (R07618, EC 1.8.1.4). Catalysed by dihydrolipoyl dehydrogenase: lpdA (GN242_17460).
  2-Methylbut-2-enoyl-CoA => (2S,3S)-3-Hydroxy-2-methylbutanoyl-CoA. (2S,3S)-3-Hydroxy-2-methylbutanoyl-CoA <=> 2-Methylbut-2-enoyl-CoA + H2O (R04204, EC 4.2.1.17). Catalysed by 3-hydroxyacyl-CoA dehydrogenase / enoyl-CoA hydratase / 3-hydroxybutyryl-CoA epimerase: fadJ (GN242_06065); 3-hydroxyacyl-CoA dehydrogenase / enoyl-CoA hydratase / 3-hydroxybutyryl-CoA epimerase / enoyl-CoA isomerase: fadB (GN242_19885).
  (2S,3S)-3-Hydroxy-2-methylbutanoyl-CoA <=> 2-Methylacetoacetyl-CoA. (2S,3S)-3-Hydroxy-2-methylbutanoyl-CoA + NAD+ <=> 2-Methylacetoacetyl-CoA + NADH + H+ (R04203, EC 1.1.1.35). Catalysed by 3-hydroxyacyl-CoA dehydrogenase / enoyl-CoA hydratase / 3-hydroxybutyryl-CoA epimerase: fadJ; 3-hydroxyacyl-CoA dehydrogenase / enoyl-CoA hydratase / 3-hydroxybutyryl-CoA epimerase / enoyl-CoA isomerase: fadB.
  2-Methylacetoacetyl-CoA => Propanoyl-CoA + Acetyl-CoA. Propanoyl-CoA + Acetyl-CoA <=> CoA + 2-Methylacetoacetyl-CoA (R00927, EC 2.3.1.16). Catalysed by acetyl-CoA acyltransferase: fadI (GN242_06060), fadA (GN242_19890).
  Acetyl-CoA <=> Acetoacetyl-CoA. 2 Acetyl-CoA <=> CoA + Acetoacetyl-CoA (R00238, EC 2.3.1.16, 2.3.1.9). Catalysed by acetyl-CoA C-acetyltransferase: GN242_17420, GN242_20825; acetyl-CoA acyltransferase: fadI, fadA.
  2-Methylprop-2-enoyl-CoA => (S)-3-Hydroxyisobutyryl-CoA. 2-Methylprop-2-enoyl-CoA + H2O <=> (S)-3-Hydroxyisobutyryl-CoA (R04224, EC 4.2.1.17). Catalysed by 3-hydroxyacyl-CoA dehydrogenase / enoyl-CoA hydratase / 3-hydroxybutyryl-CoA epimerase: fadJ; 3-hydroxyacyl-CoA dehydrogenase / enoyl-CoA hydratase / 3-hydroxybutyryl-CoA epimerase / enoyl-CoA isomerase: fadB.
  (S)-3-Hydroxyisobutyrate <=> (S)-Methylmalonate semialdehyde. (S)-3-Hydroxyisobutyrate + NAD+ <=> (S)-Methylmalonate semialdehyde + NADH + H+ (R05066, EC 1.1.1.31). Catalysed by 3-hydroxyisobutyrate dehydrogenase: GN242_10480.
  (S)-Methylmalonate semialdehyde => Methylmalonate. (S)-Methylmalonate semialdehyde + NAD+ + H2O <=> Methylmalonate + NADH + H+ (R03869, EC 1.2.1.3). Catalysed by aldehyde dehydrogenase (NAD+): GN242_08245.
  3-Methylcrotonyl-CoA <=> 3-Hydroxyisovaleryl-CoA. 3-Hydroxyisovaleryl-CoA <=> 3-Methylcrotonyl-CoA + H2O (R04137, EC 4.2.1.17). Catalysed by 3-hydroxyacyl-CoA dehydrogenase / enoyl-CoA hydratase / 3-hydroxybutyryl-CoA epimerase: fadJ; 3-hydroxyacyl-CoA dehydrogenase / enoyl-CoA hydratase / 3-hydroxybutyryl-CoA epimerase / enoyl-CoA isomerase: fadB.
  L-Valine <=> 3-Methyl-2-oxobutanoic acid. L-Valine + 2-Oxoglutarate <=> 3-Methyl-2-oxobutanoic acid + L-Glutamate (R01214, EC 2.6.1.42). Catalysed by branched-chain amino acid aminotransferase: GN242_20250.
  2-Methyl-3-oxopropanoate => Propanoyl-CoA. 2-Methyl-3-oxopropanoate + CoA + NAD+ <=> Propanoyl-CoA + CO2 + NADH + H+ (R00922, EC 1.2.1.27). Catalysed by malonate-semialdehyde dehydrogenase (acetylating) / methylmalonate-semialdehyde dehydrogenase: mmsA (GN242_01120).
  L-Isoleucine <=> (S)-3-Methyl-2-oxopentanoic acid. L-Isoleucine + 2-Oxoglutarate <=> (S)-3-Methyl-2-oxopentanoic acid + L-Glutamate (R02199, EC 2.6.1.42). Catalysed by branched-chain amino acid aminotransferase: GN242_20250.
  L-3-Aminoisobutanoate <=> (S)-Methylmalonate semialdehyde. L-3-Aminoisobutanoate + 2-Oxoglutarate <=> (S)-Methylmalonate semialdehyde + L-Glutamate (R04188, EC 2.6.1.22). Catalysed by 4-aminobutyrate aminotransferase / (S)-3-amino-2-methylpropionate transaminase / 5-aminovalerate transaminase: gabT (GN242_08300), GN242_08410.
